Organism: Allomuricauda ruestringensis DSM 13258. Proteins placed by automatic annotation (unreviewed entries).

Sub-pathway: L-cysteine from L-serine
Step 2 of 2: cysteine synthase (EC 2.5.1.47). Genes: Murru_3125 (G2PL89)
  O-acetyl-L-serine + hydrogen sulfide = L-cysteine + acetate [RHEA:14829]

Pathway: L-cysteine biosynthesis (amino-acid biosynthesis) in Allomuricauda ruestringensis DSM 13258.
